Organism: Utricularia gibba
Source: MapMan bin assignment (PLAZA 5.0)

Component OST1 (2):
unitig_0.g327, unitig_22.g5957

Component OST2 (1):
unitig_899.g15442

Component OST3/6 (1):
unitig_26.g9395

Component DGL1 (1):
unitig_37.g12815

Component HAP6 (2):
unitig_22.g5287, unitig_8.g3735

Component STT3 (1):
unitig_27.g24901

MapMan bin: Protein modification > glycosylation > N-linked glycosylation > oligosaccharyl transferase (OST) complex
Identifier: 18.1.1.5
Parent bin: Protein modification > glycosylation > N-linked glycosylation
Child terms with annotated genes: Protein modification > glycosylation > N-linked glycosylation > oligosaccharyl transferase (OST) complex > component OST1 (2); Protein modification > glycosylation > N-linked glycosylation > oligosaccharyl transferase (OST) complex > component OST2 (1); Protein modification > glycosylation > N-linked glycosylation > oligosaccharyl transferase (OST) complex > component OST3/6 (1); Protein modification > glycosylation > N-linked glycosylation > oligosaccharyl transferase (OST) complex > component DGL1 (1); Protein modification > glycosylation > N-linked glycosylation > oligosaccharyl transferase (OST) complex > component HAP6 (2); Protein modification > glycosylation > N-linked glycosylation > oligosaccharyl transferase (OST) complex > component STT3 (1)
